L-arginine degradation via ADI pathway in Nocardia ignorata

Class: Amino-acid degradation. Proteins placed by automatic annotation (unreviewed entries).

Sub-pathway: carbamoyl phosphate from L-arginine
Step 1 of 2: arginine deiminase (EC 3.5.3.6). Genes: arcA (DFR75_1011647, A0A4R6PV02)
  L-arginine + H2O = L-citrulline + NH4(+) [RHEA:19597]
